# Nitrogen metabolism - Natranaerofaba carboxydovora
KEGG pathway ncd00910
Organism: Natranaerofaba carboxydovora (Prokaryotes > Bacteria > Clostridia > Natranaerofaba)
Genes are placed on KEGG's reference pathway by orthology. The organism may not use every step.
Class: Metabolism > Energy metabolism

The biological process of the nitrogen cycle is a complex interplay among different microorganisms catalyzing different reactions, where nitrogen is found in various oxidation states ranging from +5 in nitrate to -3 in ammonia. The core nitrogen cycle involves four reduction pathways and two oxidation pathways. Nitrogen fixation is the process of reducing atmospheric molecular nitrogen to ammonia, a biologically useful reduced form incorporated into amino acids and other vital compounds. The ability of fixing atmospheric nitrogen by the nitrogenase enzyme complex is present in restricted prokaryotes (diazotrophs). The other reduction pathways are assimilatory nitrate reduction and dissimilatory nitrate reduction both for conversion to ammonia, and denitrification. Denitrification is a respiration in which nitrate or nitrite is reduced as a terminal electron acceptor under low oxygen or anoxic conditions, producing gaseous nitrogen compounds (N2, NO and N2O) to the atmosphere. The two oxidation pathways are nitrification and anaerobic ammonium oxidation (anammox). Nitrification is the oxidation of ammonia (NH3) with oxygen into nitrite followed by the oxidation of nitrite into nitrate. The first step is performed by ammonia-oxidizing microorganisms (e.g., Nitrosomonas and Nitrosococcus) and the second step by nitrite-oxidizing microorganisms (e.g., Nitrobacter). Anammox is a biochemical process of oxidizing ammonium (NH4+) into dinitrogen gas (N2) using nitrite as an electron acceptor. It occurs in the anammoxosome, a membrane bound compartment inside the cytoplasm, of anammox bacteria (e.g., Planctomycetes).

Assimilatory nitrate reduction, nitrate => ammonia (module M00531, partly present):
Step 1: Nitrate <=> Nitrite. Nitrite + Acceptor + H2O <=> Nitrate + Reduced acceptor (R00798, EC 1.7.99.-). Catalysed by nitrate reductase (cytochrome): napA_1 (ACONDI_01341).
Step 2: Nitrite => Ammonia. Ammonia + 2 H2O + 6 Oxidized ferredoxin <=> Nitrite + 6 Reduced ferredoxin + 6 H+ (R00790, EC 1.7.7.1). Catalysed by ferredoxin-nitrite reductase: sir (ACONDI_00218).

Further reactions:
  Nitrate => Nitrite. 2 Ferrocytochrome + Nitrate <=> 2 Ferricytochrome + Nitrite + H2O (R03071, EC 1.9.6.1). Catalysed by nitrate reductase (cytochrome): napA_1.
  Nitrite => Ammonia. Ammonia + 2 H2O + 6 Ferricytochrome c <=> Nitrite + 6 Ferrocytochrome c + 6 H+ (R05712, EC 1.7.2.2). Catalysed by nitrite reductase (cytochrome c-552): nrfA (ACONDI_01336).
  Carbamoyl phosphate => Carbamate. ATP + Carbamate <=> ADP + Carbamoyl phosphate (R01395, EC 2.7.2.2). Catalysed by carbamate kinase: arcC1 (ACONDI_00112).
  Ammonia => L-Glutamine. ATP + L-Glutamate + Ammonia <=> ADP + Orthophosphate + L-Glutamine (R00253, EC 6.3.1.2). Catalysed by glutamine synthetase: glnA_1 (ACONDI_01391), glnA_2 (ACONDI_02519).
  L-Glutamate <=> Ammonia. L-Glutamate + NAD+ + H2O <=> 2-Oxoglutarate + Ammonia + NADH + H+ (R00243, EC 1.4.1.2). Catalysed by glutamate dehydrogenase: rocG (ACONDI_01042).
  CO2 => HCO3-. HCO3- + H+ <=> CO2 + H2O (R10092, EC 4.2.1.1). Catalysed by carbonic anhydrase: ACONDI_01377; carbonic anhydrase: dapH (ACONDI_02199).
  Hydroxylamine => Ammonia. Ammonia + NAD+ + H2O <=> Hydroxylamine + NADH + H+ (R00143, EC 1.7.99.1). Catalysed by hydroxylamine reductase: hcp (ACONDI_00432).
  2-Nitropropane => Nitrite. Ethylnitronate + Oxygen + Reduced FMN <=> Acetaldehyde + Nitrite + FMN + H2O (R00025, EC 1.13.12.16). Catalysed by nitronate monooxygenase: ACONDI_00031.
